# Ribosome biogenesis in eukaryotes - Haliotis rufescens (red abalone)
KEGG pathway hrf03008
Organism: Haliotis rufescens (red abalone) (Eukaryotes > Animals > other Protostomes > Mollusks)
Genes are placed on KEGG's reference pathway by orthology. The organism may not use every step.
Class: Genetic Information Processing > Translation

Genes
124153050: ribonucleases P/MRP protein subunit POP1-like [K01164; EC 3.1.26.5]
124129491: small subunit ribosomal RNA [K01979]
125374560: small subunit ribosomal RNA [K01979]
124127836: large subunit 5S ribosomal RNA [K01981]
125375902: 5.8S ribosomal RNA [K01986]
124121452: casein kinase II subunit alpha isoform X1 [K03097; EC 2.7.11.1]
124149069: casein kinase II subunit beta [K03115]
124137532: translation initiation factor 6 [K03264]
124141712: ribonuclease P/MRP protein subunit POP5-like [K03537; EC 3.1.26.5]
124113335: ribonuclease P protein subunit p29-like [K03538; EC 3.1.26.5]
124147226: ribonuclease P protein subunit p30-like [K03539; EC 3.1.26.5]
124124212: ribonuclease 3-like isoform X1 [K03685; EC 3.1.26.3]
124122561: nucleolar GTP-binding protein [K06943]
124120421: serine/threonine-protein kinase RIO1-like [K07178; EC 2.7.11.1]
124147021: serine/threonine-protein kinase RIO2-like isoform X1 [K07179; EC 2.7.11.1]
124139462: 60S ribosomal export protein NMD3 [K07562]
124131003: GTP-binding nuclear protein ran-1-like [K07936]
124140245: GTP-binding nuclear protein Ran [K07936]
124142874: RNA 3'-terminal phosphate cyclase-like protein [K11108]
124138199: H/ACA ribonucleoprotein complex subunit 1 [K11128]
124124646: H/ACA ribonucleoprotein complex subunit 2 [K11129]
124128010: H/ACA ribonucleoprotein complex subunit 4 [K11131; EC 5.4.99.-]
124113024: RNA-binding protein NOB1 [K11883]
124152504: 5'-3' exoribonuclease 1-like isoform X1 [K12618; EC 3.1.13.-]
124132351: 5'-3' exoribonuclease 2-like [K12619; EC 3.1.13.-]
124141173: U4/U6 small nuclear ribonucleoprotein SNU13 [K12845]
124149492: oligoribonuclease, mitochondrial-like [K13288; EC 3.1.-.-]
124111962: nuclear RNA export factor 1-like [K14284]
124146645: exportin-1-like isoform X1 [K14290]
124139890: small nucleolar RNA U3 [K14483]
125376270: small nucleolar RNA U3 [K14483]
124110745: N-acetyltransferase 10 [K14521; EC 2.3.1.-]
124143092: ribonuclease P protein subunit p25-like protein [K14525; EC 3.1.26.5]
124140698: ribonuclease P protein subunit p20-like [K14527; EC 3.1.26.5]
124133983: ribonuclease P protein subunit p40-like [K14530; EC 3.1.26.5]
124131362: ribosome assembly protein 1 [K14536; EC 3.6.5.-]
124111797: nuclear GTP-binding protein [K14537]
124136291: nuclear GTP-binding protein [K14538]
124115469: large subunit GTPase 1 [K14539; EC 3.6.1.-]
124150081: U3 small nucleolar RNA-associated protein 22 [K14544]
124138661: ribosomal RNA-processing protein 7 [K14545]
124146015: U3 small nucleolar RNA-associated protein 5 [K14546]
124112521: U3 small nucleolar RNA-associated protein 4 [K14548]
124149505: U3 small nucleolar RNA-associated protein 15 [K14549]
124135566: U3 small nucleolar RNA-associated protein 10 [K14550]
124135042: NET1-associated nuclear protein 1 (U3 small nucleolar RNA-associated protein 17) [K14552]
124142948: U3 small nucleolar RNA-associated protein 18 [K14553]
124112008: U3 small nucleolar RNA-associated protein 21 [K14554]
124142694: U3 small nucleolar RNA-associated protein 13 [K14555]
124125994: U3 small nucleolar RNA-associated protein 12 [K14556]
124142744: U3 small nucleolar RNA-associated protein 6 [K14557]
124110465: periodic tryptophan protein 2 [K14558]
124150183: U3 small nucleolar RNA-associated protein MPP10 [K14559]
124143475: U3 small nucleolar ribonucleoprotein protein IMP3 [K14560]
124123532: U3 small nucleolar ribonucleoprotein protein IMP4 [K14561]
124126607: rRNA 2'-O-methyltransferase fibrillarin [K14563; EC 2.1.1.-]
124138107: nucleolar protein 56 [K14564]
124149219: nucleolar protein 58 [K14565]
124138408: U3 small nucleolar RNA-associated protein 24 [K14566]
124140026: U3 small nucleolar RNA-associated protein 14 [K14567]
124151888: ribosomal RNA small subunit methyltransferase NEP1-like [K14568; EC 2.1.1.260]
124149365: ribosome biogenesis protein BMS1 [K14569]
124119780: ribosome biogenesis ATPase [K14571]
124140365: midasin [K14572]
124152081: nucleolar protein 4 [K14573]
124133428: ribosome maturation protein SDO1 [K14574]
124148143: ATPase family protein 2 homolog [K14575]
124136940: adenylate kinase isoenzyme 6-like [K18532; EC 2.7.4.3]
